Malonyl-CoA biosynthesis in Massiliimicrobium timonense

Class: Lipid metabolism. Proteins placed by automatic annotation (unreviewed entries).

Sub-pathway: malonyl-CoA from acetyl-CoA
Step 1 of 1: biotin carboxylase (EC 6.3.4.14). Genes: B5E75_07025 (A0A1Y4SWW6)
  N(6)-biotinyl-L-lysyl-[protein] + hydrogencarbonate + ATP = N(6)-carboxybiotinyl-L-lysyl-[protein] + ADP + phosphate + H(+) [RHEA:13501]
Step 1 of 1: acetyl-CoA carboxytransferase (EC 2.1.3.15). Genes: accA (B5E75_07035, A0A1Y4SWU7), accD (B5E75_07030, A0A1Y4SWV9)
  N(6)-carboxybiotinyl-L-lysyl-[protein] + acetyl-CoA = N(6)-biotinyl-L-lysyl-[protein] + malonyl-CoA [RHEA:54728]
